CMP-3-deoxy-D-manno-octulosonate biosynthesis in Limnohabitans planktonicus II-D5

Class: Nucleotide-sugar biosynthesis. Proteins placed by automatic annotation (unreviewed entries).

Sub-pathway: CMP-3-deoxy-D-manno-octulosonate from 3-deoxy-D-manno-octulosonate and CTP
Step 1 of 1: 3-deoxy-manno-octulosonate cytidylyltransferase (EC 2.7.7.38). Genes: kdsB (H663_015540, A0A2T7UAL5)
  3-deoxy-alpha-D-manno-oct-2-ulosonate + CTP = CMP-3-deoxy-beta-D-manno-octulosonate + diphosphate [RHEA:23448]
